Organism: Salegentibacter echinorum. Proteins placed by automatic annotation (unreviewed entries).

Sub-pathway: (S)-tetrahydrodipicolinate from L-aspartate
Step 1 of 4: aspartate kinase (EC 2.7.2.4). Genes: SAMN05444483_101629 (A0A1M5CQS3), SAMN05444483_10428 (A0A1M5G7A8)
  L-aspartate + ATP = 4-phospho-L-aspartate + ADP [RHEA:23776]
Step 1 of 4: aspartate kinase (EC 2.7.2.4); homoserine dehydrogenase (EC 1.1.1.3). Genes: SAMN05444483_103234 (A0A1M5FKN7)
  L-aspartate + ATP = 4-phospho-L-aspartate + ADP [RHEA:23776]
  L-homoserine + NADP(+) = L-aspartate 4-semialdehyde + NADPH + H(+) [RHEA:15761]
  L-homoserine + NAD(+) = L-aspartate 4-semialdehyde + NADH + H(+) [RHEA:15757]
Step 2 of 4: aspartate-semialdehyde dehydrogenase (EC 1.2.1.11). Genes: asd (SAMN05444483_10863, A0A1M5INB0)
  L-aspartate 4-semialdehyde + phosphate + NADP(+) = 4-phospho-L-aspartate + NADPH + H(+) [RHEA:24284]
Step 3 of 4: 4-hydroxy-tetrahydrodipicolinate synthase (EC 4.3.3.7). Genes: dapA (SAMN05444483_101378, A0A1M5C7C6)
  L-aspartate 4-semialdehyde + pyruvate = (2S,4S)-4-hydroxy-2,3,4,5-tetrahydrodipicolinate + H2O + H(+) [RHEA:34171]
Step 4 of 4: 4-hydroxy-tetrahydrodipicolinate reductase (EC 1.17.1.8). Genes: dapB (SAMN05444483_103265, A0A1M5FMV5)
  (S)-2,3,4,5-tetrahydrodipicolinate + NAD(+) + H2O = (2S,4S)-4-hydroxy-2,3,4,5-tetrahydrodipicolinate + NADH + H(+) [RHEA:35323]
  (S)-2,3,4,5-tetrahydrodipicolinate + NADP(+) + H2O = (2S,4S)-4-hydroxy-2,3,4,5-tetrahydrodipicolinate + NADPH + H(+) [RHEA:35331]

Sub-pathway: DL-2,6-diaminopimelate from LL-2,6-diaminopimelate
Step 1 of 1: diaminopimelate epimerase (EC 5.1.1.7). Genes: dapF (SAMN05444483_101176, A0A1M5BSZ1)
  (2S,6S)-2,6-diaminopimelate = meso-2,6-diaminopimelate [RHEA:15393]

Sub-pathway: L-lysine from DL-2,6-diaminopimelate
Step 1 of 1: diaminopimelate decarboxylase (EC 4.1.1.20). Genes: lysA (SAMN05444483_101725, A0A1M5CYG9)
  meso-2,6-diaminopimelate + H(+) = L-lysine + CO2 [RHEA:15101]

Pathway: L-lysine biosynthesis via DAP pathway (amino-acid biosynthesis) in Salegentibacter echinorum.
